RNA processing > RNA surveillance > mRNA deadenylation-dependent decay > mRNA decapping complex > scaffold component VCS
Oryza sativa ssp. japonica, MapMan bin assignment (PLAZA 5.0)

Identifier: 16.4.2.2.4
Parent bin: RNA processing > RNA surveillance > mRNA deadenylation-dependent decay > mRNA decapping complex

Genes assigned to this bin (2):
- LOC4340825 (enhancer of mRNA-decapping protein 4)
- LOC4330568 (enhancer of mRNA-decapping protein 4)
